MapMan bin: Cytoskeleton organisation > nuclear dynamics > nuclear movement > SUN-WIP cytoskeleton-nucleoskeleton-linker complex > inner nuclear envelope component Cter-SUN
Species: Lonicera japonica
Database: MapMan bin assignment (PLAZA 5.0)
Identifier: 20.4.2.1.1
Parent bin: Cytoskeleton organisation > nuclear dynamics > nuclear movement > SUN-WIP cytoskeleton-nucleoskeleton-linker complex

Genes assigned to this bin (1):
- Lj9C660G5
